# Protein biosynthesis > ribosome biogenesis > rRNA biosynthesis > rRNA transcription

Organism: Allium sativum
Source: MapMan bin assignment (PLAZA 5.0)

Protein biosynthesis > ribosome biogenesis > rRNA biosynthesis > rRNA transcription > rDNA chromatin transcription factor (NCL) (3):
- Asa4G04015
- Asa6G00382
- Asa7G02379

Protein biosynthesis > ribosome biogenesis > rRNA biosynthesis > rRNA transcription > rDNA transcriptional regulator (NOF1) (2):
- Asa2G01346
- Asa2G01347

Protein biosynthesis > ribosome biogenesis > rRNA biosynthesis > rRNA transcription > rDNA transcriptional regulator (MAS2) (3):
- Asa7G06193
- Asa1G01843
- Asa1G03385

Identifier: 17.1.1.1
Parent bin: Protein biosynthesis > ribosome biogenesis > rRNA biosynthesis
Child terms with annotated genes: Protein biosynthesis > ribosome biogenesis > rRNA biosynthesis > rRNA transcription > rDNA chromatin transcription factor (NCL) (3); Protein biosynthesis > ribosome biogenesis > rRNA biosynthesis > rRNA transcription > rDNA transcriptional regulator (NOF1) (2); Protein biosynthesis > ribosome biogenesis > rRNA biosynthesis > rRNA transcription > rDNA transcriptional regulator (MAS2) (3)
